# Flagellar assembly - Shewanella baltica OS195
KEGG pathway sbn02040
Organism: Shewanella baltica OS195 (Prokaryotes > Bacteria > other Gammaproteobacteria > Shewanella)
Projected from a reference pathway through KEGG orthologs, so not all of it need apply to this organism.
Class: Cellular Processes > Cell motility

Genes:
  Sbal195_3069: flagellar hook-basal body complex subunit FliE [K02408]
  Sbal195_3068: flagellar M-ring protein FliF [K02409]
  Sbal195_3067: flagellar motor switch protein FliG [K02410]
  Sbal195_3066: flagellar assembly protein FliH [K02411]
  Sbal195_3065: flagellar protein export ATPase FliI [K02412; EC 7.4.2.8]
  Sbal195_3064: flagellar export protein FliJ [K02413]
  Sbal195_3063: flagellar hook-length control protein [K02414]
  Sbal195_0131: flagellar basal body-associated protein FliL [K02415]
  Sbal195_3062: flagellar basal body-associated protein FliL [K02415]
  Sbal195_3061: flagellar motor switch protein FliM [K02416]
  Sbal195_3060: flagellar motor switch protein FliN [K02417]
  Sbal195_3059: flagellar biosynthesis protein FliO [K02418]
  Sbal195_3058: flagellar biosynthetic protein FliP [K02419]
  Sbal195_3057: flagellar biosynthetic protein FliQ [K02420]
  Sbal195_3056: flagellar biosynthetic protein FliR [K02421]
  Sbal195_3054: flagellar biosynthesis protein FlhA [K02400]
  Sbal195_3055: flagellar biosynthetic protein FlhB [K02401]
  Sbal195_3103: flagella basal body P-ring formation protein FlgA [K02386]
  Sbal195_3100: flagellar basal-body rod protein FlgB [K02387]
  Sbal195_3099: flagellar basal-body rod protein FlgC [K02388]
  Sbal195_3098: flagellar hook capping protein [K02389]
  Sbal195_3097: flagellar basal body FlaE domain protein [K02390]
  Sbal195_3096: flagellar basal-body rod protein FlgF [K02391]
  Sbal195_3095: flagellar basal-body rod protein FlgG [K02392]
  Sbal195_3094: flagellar L-ring protein [K02393]
  Sbal195_3093: flagellar P-ring protein [K02394]
  Sbal195_3092: flagellar rod assembly protein/muramidase FlgJ [K02395]
  Sbal195_3091: flagellar hook-associated protein FlgK [K02396]
  Sbal195_3090: flagellar hook-associated protein 3 [K02397]
  Sbal195_3106: protein of unknown function DUF400 [K09860]
  Sbal195_0736: Sel1 domain protein repeat-containing protein [K21217]
  Sbal195_1779: OmpA/MotB domain protein [K21218]
  Sbal195_3077: flagellin domain protein [K02406]
  Sbal195_3084: flagellin domain protein [K02406]
  Sbal195_3088: flagellin domain protein [K02406]
  Sbal195_3089: flagellin domain protein [K02406]
  Sbal195_3075: flagellar hook-associated 2 domain protein [K02407]
  Sbal195_3073: flagellar protein FliS [K02422]
  Sbal195_1385: MotA/TolQ/ExbB proton channel [K02556]
  Sbal195_1386: OmpA/MotB domain protein [K02557]
  Sbal195_3104: anti-sigma-28 factor, FlgM [K02398]
  Sbal195_3105: FlgN family protein [K02399]
  Sbal195_1221: RNA polymerase, sigma 70 subunit, RpoD [K03086]
  Sbal195_3072: sigma54 specific transcriptional regulator, Fis family [K10941]
  Sbal195_0716: RNA polymerase, sigma 54 subunit, RpoN [K03092]
  Sbal195_3070: two component, sigma54 specific, transcriptional regulator, Fis family [K10943]
  Sbal195_3051: RNA polymerase, sigma 28 subunit, FliA/WhiG [K02405]
